A KEGG organism pathway
Organism: Burkholderia stagnalis (Prokaryotes > Bacteria > Betaproteobacteria > Burkholderia)
Projected from a reference pathway through KEGG orthologs, so not all of it need apply to this organism.

Reaction sequence 1:
(1) 5-Phospho-alpha-D-ribose 1-diphosphate <=> 1-(5-Phospho-D-ribosyl)-ATP. 1-(5-Phospho-D-ribosyl)-ATP + Diphosphate <=> ATP + 5-Phospho-alpha-D-ribose 1-diphosphate (R01071, EC 2.4.2.17). Catalysed by ATP phosphoribosyltransferase: hisG (WT74_02095); ATP phosphoribosyltransferase regulatory subunit: hisZ (WT74_09460).
(2) 1-(5-Phospho-D-ribosyl)-ATP => Phosphoribosyl-AMP. 1-(5-Phospho-D-ribosyl)-ATP + H2O <=> Phosphoribosyl-AMP + Diphosphate (R04035, EC 3.6.1.31). Catalysed by phosphoribosyl-ATP pyrophosphohydrolase: WT74_02140.
(3) Phosphoribosyl-AMP => 5-(5-Phospho-D-ribosylaminoformimino)-1-(5-phosphoribosyl)-imidazole-4-carboxamide. Phosphoribosyl-AMP + H2O <=> 5-(5-Phospho-D-ribosylaminoformimino)-1-(5-phosphoribosyl)-imidazole-4-carboxamide (R04037, EC 3.5.4.19). Catalysed by phosphoribosyl-AMP cyclohydrolase: WT74_02135.
(4) 5-(5-Phospho-D-ribosylaminoformimino)-1-(5-phosphoribosyl)-imidazole-4-carboxamide <=> N-(5'-Phospho-D-1'-ribulosylformimino)-5-amino-1-(5''-phospho-D-ribosyl)-4-imidazolecarboxamide (R04640, EC 5.3.1.16). Catalysed by phosphoribosylformimino-5-aminoimidazole carboxamide ribotide isomerase: WT74_02125.
(5) N-(5'-Phospho-D-1'-ribulosylformimino)-5-amino-1-(5''-phospho-D-ribosyl)-4-imidazolecarboxamide => D-erythro-1-(Imidazol-4-yl)glycerol 3-phosphate. N-(5'-Phospho-D-1'-ribulosylformimino)-5-amino-1-(5''-phospho-D-ribosyl)-4-imidazolecarboxamide + L-Glutamine <=> D-erythro-1-(Imidazol-4-yl)glycerol 3-phosphate + 1-(5'-Phosphoribosyl)-5-amino-4-imidazolecarboxamide + L-Glutamate (R04558, EC 4.3.2.10). Catalysed by imidazole glycerol-phosphate synthase subunit HisF: WT74_02130; imidazole glycerol-phosphate synthase subunit HisH: hisH (WT74_02120).
(6) D-erythro-1-(Imidazol-4-yl)glycerol 3-phosphate => 3-(Imidazol-4-yl)-2-oxopropyl phosphate. D-erythro-1-(Imidazol-4-yl)glycerol 3-phosphate <=> 3-(Imidazol-4-yl)-2-oxopropyl phosphate + H2O (R03457, EC 4.2.1.19). Catalysed by imidazoleglycerol-phosphate dehydratase: WT74_02110.
(7) 3-(Imidazol-4-yl)-2-oxopropyl phosphate <=> L-Histidinol phosphate. L-Histidinol phosphate + 2-Oxoglutarate <=> 3-(Imidazol-4-yl)-2-oxopropyl phosphate + L-Glutamate (R03243, EC 2.6.1.9). Catalysed by histidinol-phosphate aminotransferase: WT74_02105, WT74_14870.
(8) L-Histidinol phosphate => L-Histidinol. L-Histidinol phosphate + H2O <=> L-Histidinol + Orthophosphate (R03013, EC 3.1.3.15). Catalysed by histidinol-phosphatase: WT74_03700.
(9) L-Histidinol => L-Histidinal. L-Histidinol + NAD+ <=> L-Histidinal + NADH + H+ (R03012, EC 1.1.1.23). Catalysed by histidinol dehydrogenase: WT74_02100.
(10) L-Histidinal => L-Histidine. L-Histidinal + H2O + NAD+ <=> L-Histidine + NADH + H+ (R01163, EC 1.1.1.23). Catalysed by histidinol dehydrogenase: WT74_02100.

Reaction sequence 2:
(1) L-Histidine => Urocanate. L-Histidine <=> Urocanate + Ammonia (R01168, EC 4.3.1.3). Catalysed by histidine ammonia-lyase: WT74_04735, WT74_06765, WT74_11390.
(2) Urocanate => 4-Imidazolone-5-propanoate. 4-Imidazolone-5-propanoate <=> Urocanate + H2O (R02914, EC 4.2.1.49). Catalysed by urocanate hydratase: WT74_11380.
(3) 4-Imidazolone-5-propanoate => N-Formimino-L-glutamate. 4-Imidazolone-5-propanoate + H2O <=> N-Formimino-L-glutamate (R02288, EC 3.5.2.7). Catalysed by imidazolonepropionase: WT74_11370.
(4) N-Formimino-L-glutamate => N-Formyl-L-glutamate. N-Formimino-L-glutamate + H2O <=> N-Formyl-L-glutamate + Ammonia (R02286, EC 3.5.3.13). Catalysed by formimidoylglutamate deiminase: WT74_11365.
(5) N-Formyl-L-glutamate => L-Glutamate. N-Formyl-L-glutamate + H2O <=> Formate + L-Glutamate (R00525, EC 3.5.1.68). Catalysed by N-formylglutamate deformylase: WT74_11360.

Further reactions:
L-Glutamate + L-Cysteine => gamma-L-Glutamyl-L-cysteine. ATP + L-Glutamate + L-Cysteine <=> ADP + Orthophosphate + gamma-L-Glutamyl-L-cysteine (R00894, EC 6.3.2.2). Catalysed by glutamate---cysteine ligase: WT74_15160, WT74_16615.
L-Histidine => Hercynine. L-Histidine + 3 S-Adenosyl-L-methionine + H+ <=> Hercynine + 3 S-Adenosyl-L-homocysteine (R01169, EC 2.1.1.44). Catalysed by L-histidine Nalpha-methyltransferase: WT74_00250.
Imidazole-4-acetaldehyde => Imidazole-4-acetate. Imidazole-4-acetaldehyde + NAD+ + H2O <=> Imidazole-4-acetate + NADH + H+ (R04065, EC 1.2.1.3). Catalysed by aldehyde dehydrogenase (NAD+): WT74_04535, WT74_09280, WT74_12950, WT74_19070.
N-Methylhistamine => Methylimidazole acetaldehyde. N-Methylhistamine + H2O + Oxygen <=> Methylimidazole acetaldehyde + Ammonia + Hydrogen peroxide (R04674, EC 1.4.3.4). Catalysed by monoamine oxidase: WT74_06290, WT74_06350.

Name of this pathway: Histidine metabolism - Burkholderia stagnalis
KEGG pathway bstg00340
Class: Metabolism > Amino acid metabolism

Modules complete in this genome:
Histidine biosynthesis, PRPP => histidine (M00026)
Histidine degradation, histidine => N-formiminoglutamate => glutamate (M00045)
